One subsystem of Path2Models BMID000000141846, a genome-scale metabolic model of Coccidioides immitis (strain RS): 4 reactions and 5 genes.
The model assigns no subsystems; reactions are grouped by the KEGG pathway of their KEGG reaction, so a group may be only a fragment of its pathway. Arrows are two-way because the pipeline did not curate directions.

1. 2,5-dioxopentanoate:NADP+ 5-oxidoreductase, EC 1.2.1.-, 1.2.1.26, 1.2.1.3
   H2O + NADP(+) + 2,5-dioxopentanoate ⇌ 2 H(+) + 2-oxoglutarate + NADPH  (intracellular)
   Genes: CIMG_09637 or CIMG_09805

2. myo-Inositol:oxygen oxidoreductase, EC 1.13.99.1
   H(+) + H2O + D-glucopyranuronate ⇌ myo-inositol + dioxygen  (intracellular)
   Genes: CIMG_04374 or CIMG_06125

3. L-Gulono-1,4-lactone lactonohydrolase, EC 3.1.1.17, 3.1.1.25
   H2O + L-gulono-1,4-lactone ⇌ H(+) + L-gulonate  (intracellular)
   Genes: CIMG_06231

4. D-Glucuronolactone:NAD+ oxidoreductase, EC 1.2.1.3
   3 H(+) + NADH(2-) + D-glucarate ⇌ D-glucurono-6,3-lactone + 2 H2O + NAD(+)  (intracellular)
   Genes: CIMG_09637 or CIMG_09805

Genes: CIMG_09637, CIMG_09805, CIMG_04374, CIMG_06125, CIMG_06231

Subsystem: Ascorbate and aldarate metabolism